Nucleotide Salvage Pathway in Porphyromonas crevioricanis ATCC 55563
Subsystem of EMBL GEMs Porphyromonas crevioricanis ATCC 55563, a genome-scale metabolic model of Porphyromonas crevioricanis ATCC 55563. It holds 85 reactions and 33 genes.
The model file names no subsystems; reactions are grouped by the subsystem or pathway that their identifiers have in BiGG, VMH, KEGG or MetaCyc, so a group may be only a fragment of its pathway.

1. Adenylate kinase, EC 2.7.4.3
   AMP + ATP ⇌ 2 ADP  (cytosol)
   Genes: WP_023938308.1

2. Adentylate kinase (GTP), EC 2.7.4.4
   AMP + GTP ⇌ ADP + GDP  (cytosol)
   Genes: WP_023938308.1

3. AMP nucleosidase, EC 3.2.2.4
   AMP + H2O → Adenine + Alpha-D-Ribose 5-phosphate  (cytosol)
   Genes: WP_023936584.1

4. Purine-nucleoside phosphorylase (Adenosine), EC 2.4.2.1
   Adenosine + Phosphate ⇌ Adenine + Alpha-D-Ribose 1-phosphate  (cytosol)
   Genes: WP_023936972.1 or WP_036887598.1

5. Purine-nucleoside phosphorylase (Deoxyadenosine), EC 2.4.2.1
   Deoxyadenosine + Phosphate ⇌ 2-Deoxy-D-ribose 1-phosphate + Adenine  (cytosol)
   Genes: WP_023936972.1 or WP_036887598.1

6. Deoxyuridine phosphorylase, EC 2.4.2.4
   Deoxyuridine + Phosphate ⇌ 2-Deoxy-D-ribose 1-phosphate + Uracil  (cytosol)
   Genes: WP_036887598.1

7. Purine-nucleoside phosphorylase (Deoxyguanosine), EC 2.4.2.4
   Deoxyguanosine + Phosphate ⇌ 2-Deoxy-D-ribose 1-phosphate + Guanine  (cytosol)
   Genes: WP_023936972.1 or WP_036887598.1

8. Purine-nucleoside phosphorylase (Deoxyinosine), EC 2.4.2.4
   Deoxyinosine + Phosphate ⇌ 2-Deoxy-D-ribose 1-phosphate + Hypoxanthine  (cytosol)
   Genes: WP_023936972.1 or WP_036887598.1

9. Thymidine phosphorylase, EC 2.4.2.4
   Phosphate + Thymidine ⇌ 2-Deoxy-D-ribose 1-phosphate + Thymine  (cytosol)

10. Hypoxanthine phosphoribosyltransferase (Hypoxanthine), EC 2.4.2.8
   Hypoxanthine + 5-Phospho-alpha-D-ribose 1-diphosphate → IMP + Diphosphate  (cytosol)
   Genes: WP_023938306.1

11. 5'-nucleotidase (IMP), EC 3.1.3.5
   H2O + IMP → Inosine + Phosphate  (cytosol)
   Genes: WP_023937007.1

12. Purine-nucleoside phosphorylase (Inosine), EC 2.4.2.15
   Inosine + Phosphate ⇌ Hypoxanthine + Alpha-D-Ribose 1-phosphate  (cytosol)
   Genes: WP_023936972.1 or WP_036887598.1

13. Purine-nucleoside phosphorylase (Guanosine), EC 2.4.2.15
   Guanosine + Phosphate ⇌ Guanine + Alpha-D-Ribose 1-phosphate  (cytosol)
   Genes: WP_023936972.1 or WP_036887598.1

14. Guanine phosphoribosyltransferase, EC 2.4.2.8
   Guanine + 5-Phospho-alpha-D-ribose 1-diphosphate → GMP + Diphosphate  (cytosol)
   Genes: WP_023938306.1

15. Guanylate kinase (GMP:ATP), EC 2.7.4.8
   ATP + GMP ⇌ ADP + GDP  (cytosol)
   Genes: WP_036888373.1

16. 5'-nucleotidase (GMP), EC 3.1.3.5
   GMP + H2O → Guanosine + Phosphate  (cytosol)
   Genes: WP_023935948.1 or WP_023937007.1

17. Purine-nucleoside phosphorylase (Xanthosine), EC 2.4.2.1
   Phosphate + Xanthosine ⇌ Alpha-D-Ribose 1-phosphate + Xanthine  (cytosol)
   Genes: WP_023936972.1 or WP_036887598.1

18. Dihydrouracil dehydrogenase (NAD), EC 1.3.1.1
   5,6-dihydrouracil + Nicotinamide adenine dinucleotide ⇌ H+ + Nicotinamide adenine dinucleotide - reduced + Uracil  (cytosol)

19. Uracil phosphoribosyltransferase, EC 2.4.2.9
   5-Phospho-alpha-D-ribose 1-diphosphate + Uracil → Diphosphate + UMP  (cytosol)
   Genes: WP_036888547.1

20. 5'-nucleotidase (UMP), EC 3.1.3.5
   H2O + UMP → Phosphate + Uridine  (cytosol)
   Genes: WP_023935948.1 or WP_023937007.1 or WP_023937770.1

21. Uridine kinase  ATPUridine, EC 2.7.1.48
   ATP + Uridine → ADP + H+ + UMP  (cytosol)
   Genes: WP_023935723.1 or WP_036889840.1

22. UMP kinase, EC 2.7.4.4
   ATP + UMP ⇌ ADP + UDP  (cytosol)
   Genes: WP_023938076.1 or WP_023938515.1

23. Uridine kinase (GTP:Uridine), EC 2.7.1.48
   GTP + Uridine → GDP + H+ + UMP  (cytosol)
   Genes: WP_023935723.1 or WP_036889840.1

24. Ap4A synthetase, EC 2.7.7
   2 ATP + H+ → P1,P4-Bis(5'-adenosyl) tetraphosphate + Diphosphate  (cytosol)
   Genes: WP_023938874.1

25. Ap4A hydrolase, EC 3.6.1.41
   P1,P4-Bis(5'-adenosyl) tetraphosphate + H2O → 2 ADP + 2 H+  (cytosol)

26. ATP amine hydrolysis (spontaneous), EC 3.5.4.18
   ATP + H+ + H2O → ITP + Ammonium  (cytosol)
   Genes: none (spontaneous)

27. Adentylate kinase (ITP)
   AMP + ITP ⇌ ADP + IDP  (cytosol)
   Genes: WP_023938308.1

28. Nucleoside-triphosphatase (ITP), EC 3.6.1.5
   H2O + ITP → H+ + IDP + Phosphate  (cytosol)
   Genes: WP_036888315.1

29. Nucleoside triphosphate pyrophosphorylase (itp), EC 3.6.1.8
   H2O + ITP → H+ + IMP + Diphosphate  (cytosol)
   Genes: WP_023937015.1 or WP_023938101.1

30. Cytosine deaminase, EC 3.5.4.1
   Cytosine + H+ + H2O → Ammonium + Uracil  (cytosol)
   Genes: WP_023936343.1

31. Cytidylate kinase (CMP), EC 2.7.4.25
   ATP + CMP ⇌ ADP + CDP  (cytosol)
   Genes: WP_023938515.1

32. Ribonucleoside-diphosphate reductase (CDP), EC 1.17.4.1
   CDP + Reduced thioredoxin → DCDP + H2O + Oxidized thioredoxin  (cytosol)
   Genes: WP_023937124.1 or WP_023938927.1

33. Cytidylate kinase (dCMP), EC 2.7.4.25
   ATP + DCMP ⇌ ADP + DCDP  (cytosol)
   Genes: WP_023938515.1

34. Diguanylate cyclase
   2 GTP → 2 Diphosphate + Cyclic diguanosine monophosphate  (cytosol)
   Genes: WP_023937488.1 or WP_042120426.1 or WP_042120513.1

35. GTP diphosphohydrolase, EC 3.6.1.5
   GTP + 2 H2O → GMP + 2 H+ + 2 Phosphate  (cytosol)
   Genes: WP_023938831.1

36. GTP amine hydrolysis (spontaneous)
   GTP + H+ + H2O → Ammonium + XTP  (cytosol)
   Genes: none (spontaneous)

37. Nucleoside triphosphate pyrophosphorylase (xtp), EC 3.6.1.66
   H2O + XTP → H+ + Diphosphate + Xanthosine 5'-phosphate  (cytosol)
   Genes: WP_023937015.1

38. 5'-nucleotidase (XMP), EC 3.1.3.5
   H2O + Xanthosine 5'-phosphate → Phosphate + Xanthosine  (cytosol)
   Genes: WP_023935948.1 or WP_023937007.1

39. Linear diguanylate phosphodiesterase
   H2O + 5-Phosphoguanylyl(3->5)guanosine → 2 GMP + H+  (cytosol)

40. Nicotinate-nucleotide adenylyltransferase, EC 2.7.7.18
   ATP + H+ + Nicotinate D-ribonucleotide ⇌ Deamino-NAD+ + Diphosphate  (cytosol)
   Genes: WP_023937219.1

41. 5'-nucleotidase (CMP), EC 3.1.3.91
   CMP + H2O → Cytidine + Phosphate  (cytosol)
   Genes: WP_023935948.1 or WP_023937007.1

42. Cytidine deaminase, EC 3.5.4.5
   Cytidine + H+ + H2O → Ammonium + Uridine  (cytosol)
   Genes: WP_023935861.1

43. ATP:cytidine 5'-phosphotransferase, EC 2.7.1.48
   ATP + Cytidine → ADP + CMP + H+  (cytosol)
   Genes: WP_036889840.1

44. Cytidine kinase (GTP), EC 2.7.1.48
   Cytidine + GTP → CMP + GDP + H+  (cytosol)
   Genes: WP_023935723.1 or WP_036889840.1

45. 5'-nucleotidase (AMP), EC 3.1.3.5
   AMP + H2O → Adenosine + Phosphate  (cytosol)
   Genes: WP_023935948.1 or WP_023937007.1

46. Adenosine kinase, EC 2.7.1.74
   Adenosine + ATP → ADP + AMP + H+  (cytosol)
   Genes: WP_023938308.1

47. Nucleoside-triphosphatase (GTP), EC 3.6.5.6
   GTP + H2O → GDP + H+ + Phosphate  (cytosol)
   Genes: WP_036888315.1

48. Nucleoside-triphosphatase (CTP), EC 3.6.1.5
   CTP + H2O → CDP + H+ + Phosphate  (cytosol)
   Genes: WP_036888315.1

49. Nucleoside triphosphate pyrophosphorylase (gtp), EC 3.6.1.8
   GTP + H2O → GMP + H+ + Diphosphate  (cytosol)
   Genes: WP_023938101.1

50. Nucleoside triphosphate pyrophosphorylase (ctp), EC 3.6.1.8
   CTP + H2O → CMP + H+ + Diphosphate  (cytosol)
   Genes: WP_023938101.1

51. Nucleoside triphosphate pyrophosphorylase (atp), EC 3.6.1.8
   ATP + H2O → AMP + H+ + Diphosphate  (cytosol)
   Genes: WP_023938101.1

52. Pyruvate kinase(2), EC 2.7.1.40
   H+ + Phosphoenolpyruvate + UDP → Pyruvate + UTP  (cytosol)

53. Nucleoside triphosphate pyrophosphorylase (utp), EC 3.6.1.8
   H2O + UTP → H+ + Diphosphate + UMP  (cytosol)
   Genes: WP_023938101.1

54. Ribonucleoside triphosphate reductase  UTP, EC 1.17.4.2
   Reduced thioredoxin + UTP → DUTP + H2O + Oxidized thioredoxin  (cytosol)
   Genes: WP_023937124.1 or WP_042120565.1

55. DUTP diphosphatase, EC 3.6.1.23
   DUTP + H2O → DUMP + H+ + Diphosphate  (cytosol)
   Genes: WP_023936266.1

56. 5'-nucleotidase (dUMP), EC 3.1.3.89
   DUMP + H2O → Deoxyuridine + Phosphate  (cytosol)
   Genes: WP_023935948.1 or WP_023937007.1 or WP_023937770.1

57. Deoxyuridine kinase (ATP:Deoxyuridine), EC 2.7.1.21
   ATP + Deoxyuridine → ADP + DUMP + H+  (cytosol)
   Genes: WP_036887396.1

58. Thymidylate synthase, EC 2.1.1.45
   DUMP + 5,10-Methylenetetrahydrofolate → 7,8-Dihydrofolate + DTMP  (cytosol)
   Genes: WP_023937728.1

59. DTMP kinase, EC 2.7.4.9
   ATP + DTMP ⇌ ADP + DTDP  (cytosol)

60. Nucleoside-diphosphate kinase (ATP:dTDP), EC 2.7.4.6
   ATP + DTDP ⇌ ADP + DTTP  (cytosol)

61. Nucleoside triphosphate pyrophosphorylase (dttp), EC 3.6.1.19
   DTTP + H2O → DTMP + H+ + Diphosphate  (cytosol)
   Genes: WP_023938101.1

62. 5'-nucleotidase (dTMP), EC 3.1.3.89
   DTMP + H2O → Phosphate + Thymidine  (cytosol)
   Genes: WP_023935948.1 or WP_023937007.1 or WP_023937770.1

63. Thymidine kinase (ATP:thymidine), EC 2.7.1.21
   ATP + Thymidine → ADP + DTMP + H+  (cytosol)
   Genes: WP_036887396.1

64. Uridylate kinase (dUMP), EC 2.7.4.9
   ATP + DUMP ⇌ ADP + DUDP  (cytosol)
   Genes: WP_023938076.1 or WP_023938515.1

65. Nucleoside-diphosphate kinase (ATP:dUDP), EC 2.7.4.6
   ATP + DUDP ⇌ ADP + DUTP  (cytosol)

66. Ribonucleoside-diphosphate reductase (ADP), EC 1.17.4.1
   ADP + Reduced thioredoxin → DADP + H2O + Oxidized thioredoxin  (cytosol)
   Genes: WP_023937124.1 or WP_023938927.1

67. Deoxyadenylate kinase, EC 2.7.4.3
   ATP + DAMP ⇌ ADP + DADP  (cytosol)
   Genes: WP_023938308.1 or WP_042120151.1

68. Ribonucleoside-diphosphate reductase (GDP), EC 1.17.4.1
   GDP + Reduced thioredoxin → DGDP + H2O + Oxidized thioredoxin  (cytosol)
   Genes: WP_023937124.1 or WP_023938927.1

69. Deoxyguanylate kinase (dGMP:ATP), EC 2.7.4.8
   ATP + DGMP ⇌ ADP + DGDP  (cytosol)
   Genes: WP_036888373.1

70. Nucleoside-diphosphate kinase (ATP:dGDP), EC 2.7.4.6
   ATP + DGDP ⇌ ADP + DGTP  (cytosol)

71. Nucleoside triphosphate pyrophosphorylase (dgtp), EC 3.6.1.19
   DGTP + H2O → DGMP + H+ + Diphosphate  (cytosol)
   Genes: WP_023938101.1

72. 5'-nucleotidase (dGMP), EC 3.1.3.89
   DGMP + H2O → Deoxyguanosine + Phosphate  (cytosol)
   Genes: WP_023935948.1 or WP_023937007.1

73. Nucleoside triphosphate tripolyhydrolase, EC 3.1.5.1
   DGTP + H2O → Deoxyguanosine + Inorganic triphosphate  (cytosol)
   Genes: WP_023939343.1

74. Ribonucleoside-diphosphate reductase (UDP), EC 1.17.4.1
   Reduced thioredoxin + UDP → DUDP + H2O + Oxidized thioredoxin  (cytosol)
   Genes: WP_023937124.1 or WP_023938927.1

75. Ribonucleoside triphosphate reductase  ATP, EC 1.17.4.2
   ATP + Reduced thioredoxin → DATP + H2O + Oxidized thioredoxin  (cytosol)
   Genes: WP_023937124.1 or WP_042120565.1

76. DATP amine hydrolysis (spontaneous)
   DATP + H+ + H2O → DITP + Ammonium  (cytosol)
   Genes: none (spontaneous)

77. Nucleoside triphosphate pyrophosphorylase (ditp), EC 3.6.1.66
   DITP + H2O → DIMP + H+ + Diphosphate  (cytosol)
   Genes: WP_023937015.1 or WP_023938101.1

78. 5'-nucleotidase (dIMP)
   DIMP + H2O → Deoxyinosine + Phosphate  (cytosol)

79. Nucleoside triphosphate pyrophosphorylase (datp), EC 3.6.1.19
   DATP + H2O → DAMP + H+ + Diphosphate  (cytosol)
   Genes: WP_023938101.1

80. 5'-nucleotidase (dAMP), EC 3.1.3.89
   DAMP + H2O → Deoxyadenosine + Phosphate  (cytosol)
   Genes: WP_023935948.1 or WP_023937007.1

81. Ribonucleoside triphosphate reductase  GTP, EC 1.17.4.2
   GTP + Reduced thioredoxin → DGTP + H2O + Oxidized thioredoxin  (cytosol)
   Genes: WP_023937124.1 or WP_042120565.1

82. Ribonucleoside triphosphate reductase  CTP, EC 1.17.4.2
   CTP + Reduced thioredoxin → DCTP + H2O + Oxidized thioredoxin  (cytosol)
   Genes: WP_023937124.1 or WP_042120565.1

83. Nucleoside triphosphate pyrophosphorylase (dctp), EC 3.6.1.65
   DCTP + H2O → DCMP + H+ + Diphosphate  (cytosol)
   Genes: WP_023938101.1

84. 5'-nucleotidase (dCMP), EC 3.1.3.89
   DCMP + H2O → Deoxycytidine + Phosphate  (cytosol)
   Genes: WP_023935948.1 or WP_023937007.1

85. Deoxycytidine deaminase, EC 3.5.4.5
   Deoxycytidine + H+ + H2O → Deoxyuridine + Ammonium  (cytosol)
   Genes: WP_023935861.1